Organism: Microvirgula aerodenitrificans BE2.4, genome GCF_003051865.1 (Betaproteobacteria); 6 of 12 orthologous groups of one pathway present.

- MenF, Isochorismate synthase (COG1169; EC 5.4.4.2): DAI18_RS17620 (WP_107890064.1, 473 aa)
  chorismate = isochorismate
- MenH, 2-succinyl-6-hydroxy-2,4-cyclohexadiene-1-carboxylate synthase (COG0596; EC 4.2.99.20): DAI18_RS00370 (WP_159075900.1, 97 aa), DAI18_RS00375 (WP_159075901.1, 233 aa), DAI18_RS00510 (WP_028498241.1, 264 aa), DAI18_RS02155 (WP_107888652.1, 258 aa), DAI18_RS06210 (WP_036385497.1, 259 aa), DAI18_RS11520 (WP_107889476.1, 255 aa), DAI18_RS11825 (WP_107889506.1, 266 aa), DAI18_RS14320 (WP_036385606.1, 300 aa), DAI18_RS14520 (WP_028498741.1, 294 aa)
  5-enolpyruvoyl-6-hydroxy-2-succinyl-cyclohex-3-ene-1-carboxylate = (1R,6R)-6-hydroxy-2-succinyl-cyclohexa-2,4-diene-1-carboxylate + pyruvate
- MenE/FadK, O-succinylbenzoic acid-CoA ligase (COG0318; EC 6.2.1.26): DAI18_RS00695 (WP_028498211.1, 558 aa), DAI18_RS01170 (WP_028499895.1, 558 aa), DAI18_RS12700 (WP_199489777.1, 554 aa), DAI18_RS13355 (WP_028498934.1, 550 aa), DAI18_RS13375 (WP_107889668.1, 552 aa), DAI18_RS16845 (WP_107889989.1, 491 aa)
  2-succinylbenzoate + ATP + CoA = 2-succinylbenzoyl-CoA + AMP + diphosphate
- FadM, 1,4-dihydroxy-2-naphthoyl-CoA hydrolase (COG0824; EC 3.1.2.28): DAI18_RS05520 (WP_158537390.1, 151 aa), DAI18_RS05645 (WP_028498559.1, 135 aa), DAI18_RS09425 (WP_028499526.1, 139 aa), DAI18_RS16550 (WP_308417876.1, 189 aa)
  1,4-dihydroxy-2-naphthoyl-CoA + H2O = 1,4-dihydroxy-2-naphthoate + CoA + H(+)
- Add, 6-amino-6-deoxyfutalosine deaminase (COG1816; EC 3.5.4.40): DAI18_RS00810 (WP_107888545.1, 923 aa), DAI18_RS16370 (WP_028500368.1, 340 aa)
  6-amino-6-deoxyfutalosine + H2O + H(+) = futalosine + NH4(+)
- MtnN, Futalosine hydrolase (COG0775; EC 3.2.2.26): DAI18_RS06840 (WP_159075948.1, 407 aa)
  futalosine + H2O = dehypoxanthine futalosine + hypoxanthine
Not found in this genome: MenD (COG1165), MenC (COG1441), MenB (COG0447), MenA (COG1575), MqnA (COG1427), MqnD (COG2107)

Pathway or system: Menaquinone biosynthesis.
